Pathway: Oxidative phosphorylation - Encephalitozoon cuniculi
KEGG pathway ecu00190
Organism: Encephalitozoon cuniculi (Eukaryotes > Fungi > Fungi incertae sedis > Microsporidia)
Genes are placed on KEGG's reference pathway by orthology. The organism may not use every step.
Class: Metabolism > Energy metabolism

## Genes
ECU11_1280i: uncharacterized protein [K02145; EC 7.1.2.2]
ECU10_1040: H(+)-transporting V1 sector ATPase subunit B [K02147]
ECU03_0500: uncharacterized protein [K02148]
ECU10_0140: H(+)-transporting V1 sector ATPase subunit D [K02149]
ECU03_0305: V-type ATPase subunit F [K02151]
ECU08_0250: vacuolar H+-ATPase V1 sector subunit H [K02144]
ECU09_1790: vacuolar-type H+-ATPase subunit I [K02154]
ECU07_1350: H(+)-transporting V0 sector ATPase subunit C [K02155]
ECU03_1120: uncharacterized protein [K02155]
ECU06_0190: uncharacterized protein [K03661]
ECU08_1520: H(+)-transporting V0 sector ATPase subunit D [K02146]
ECU10_0340: inorganic pyrophosphatase [K01507; EC 3.6.1.1]
